# RNA biosynthesis > transcriptional regulation > transcription factor (EIL)

Organism: Oryza sativa ssp. japonica
Source: MapMan bin assignment (PLAZA 5.0)

Genes assigned to this bin (6):
LOC107276358 LOC107278750 LOC4332697 LOC4344331 LOC4345992 LOC4347439

Identifier: 15.5.11
Parent bin: RNA biosynthesis > transcriptional regulation
